1611836.4 (emmamglass/ProbioticsAndWomensHealth): Tyrosine metabolism
Organism: Staphylococcus pragensis
4 reactions and 6 genes.
The model file names no subsystems; reactions are grouped by the subsystem or pathway that their identifiers have in BiGG, VMH, KEGG or MetaCyc, so a group may be only a fragment of its pathway.
Identifiers like reh:H16_B1699 are KEGG genes, often of other species, which seem to stand in for this genome's matching genes.

1. 3,4-Dihydroxyphenylglycolaldehyde Reductase (rxn38318_c), EC 1.1.1.1
   3,4-Dihydroxymandelaldehyde + NADH + H+ ⇌ 3,4-Dihydroxyphenylethyleneglycol + NAD  (cytosol)
   Genes: reh:H16_B1699 or ene:ENT_01630 or slg:SLGD_02225 or thl:TEH_10190

2. L Tyrosine Carboxy Lyase Tyramine Forming (rxn31401_c), EC 4.1.1.25, 4.1.1.28
   H+ + L-Tyrosine → Tyramine + CO2  (cytosol)
   Genes: sep:SE0112

3. 3,4-Dihydroxy-L-Phenylalanine Carboxy-Lyase (rxn01499_c), EC 4.1.1.25, 4.1.1.28
   L-Dopa + H+ → Dopamine + CO2  (cytosol)
   Genes: sep:SE0112

4. 3-Fumarylpyruvate Fumarylhydrolase (rxn00801_c), EC 3.7.1.-, 3.7.1.20, 3.7.1.5
   3-Fumarylpyruvate + H2O → Pyruvate + H+ + Fumarate  (cytosol)
   Genes: gsr:GS3922_09205

Genes: reh:H16_B1699, ene:ENT_01630, slg:SLGD_02225, thl:TEH_10190, sep:SE0112, gsr:GS3922_09205